Arabinogalactan biosynthesis - Mycobacterium - Corynebacterium pseudokroppenstedtii
KEGG pathway cpsk00572
Organism: Corynebacterium pseudokroppenstedtii (Prokaryotes > Bacteria > Actinomycetota > Corynebacterium)
Projected from a reference pathway through KEGG orthologs, so not all of it need apply to this organism.
Only part of this genome's gene assignments is listed here.
Class: Metabolism > Glycan biosynthesis and metabolism

Just like lipoarabinomannan (map00571), arabinogalactan (AG) is a major heteropolysaccharide found on the mycobacterium cell wall. AG consists of a linear galactan chain of galactofuranosyl (Galf) residues covalently connected to peptidoglycan (PG), with branches of three similar arabinan chains comprising arabinofuranosyl (Araf) residues. The non-reducing ends of arabinans are often covalently attached to the long fatty acids of mycolic acids. Thus, the covalently linked network of PG and mycolylated AG, termed the mycolyl-arabinogalactan-peptidoglycan (mAGP) complex, forms an exceptionally robust cell wall and provides a permeability barrier to antibiotics.

Reactions
- GlcNAc-pyrophosphoryldecaprenol + dTDP-L-rhamnose => Rhamnosyl-N-acetyl-glucosaminyl-decaprenyl diphosphate. dTDP-L-rhamnose + GlcNAc-pyrophosphoryldecaprenol <=> dTDP + Rhamnosyl-N-acetyl-glucosaminyl-decaprenyl diphosphate (R12077, EC 2.4.1.289). Catalysed by N-acetylglucosaminyl-diphospho-decaprenol L-rhamnosyltransferase: Q0N40_08065.
- Glycolipid 4 => Glycolipid 5. UDP-alpha-D-galactofuranose + Glycolipid 4 <=> UDP + Glycolipid 5 (R12080, EC 2.4.1.288). Catalysed by galactofuranosylgalactofuranosylrhamnosyl-N-acetylglucosaminyl-diphospho-decaprenol beta-1,5/1,6-galactofuranosyltransferase: Q0N40_01180.
